One subsystem of AGORA2 Candidatus Soleaferrea massiliensis AP7, a genome-scale metabolic model of Candidatus Soleaferrea massiliensis AP7, version 2.01: 3 reactions and 1 gene.

reaction | equation | compartment | EC | gene rule | PMID
Aminobutyraldehyde Dehydrogenase | 4-Aminobutanal + H2O + NAD+ -> 4-Aminobutanoate + 2 H+ + NADH | cytosol | 1.2.1.-, 1.2.1.19, 1.2.1.3 | BN348_RS13315 | -
4-Aminobutyraldehyde:nad[c]+ oxidoreductase | 4-Aminobutanal + H2O + NADP+ <-> 4-Aminobutanoate + 2 H+ + NADPH | cytosol | 1.2.1.3 | BN348_RS13315 | -
Beta-Aminopropion Aldehyde:NAD+ Oxidoreductase | beta-Aminopropion aldehyde + H2O + NAD+ -> beta-alanine + 2 H+ + NADH | cytosol | - | BN348_RS13315 | -

Subsystem: Beta-alanine metabolism